A KEGG organism pathway
Organism: Massilia endophytica (Prokaryotes > Bacteria > Betaproteobacteria > Massilia)
Genes are placed on KEGG's reference pathway by orthology. The organism may not use every step.

## Reactions
  L-Tyrosine <=> 3-(4-Hydroxyphenyl)pyruvate. L-Tyrosine + 2-Oxoglutarate <=> 3-(4-Hydroxyphenyl)pyruvate + L-Glutamate (R00734, EC 2.6.1.1, 2.6.1.57, 2.6.1.9). Catalysed by aspartate aminotransferase: LSQ66_06970; histidinol-phosphate aminotransferase: hisC (LSQ66_03460), hisC (LSQ66_22660); aromatic-amino-acid transaminase: LSQ66_13775.
  Prephenate => 3-(4-Hydroxyphenyl)pyruvate. Prephenate + NAD+ <=> 3-(4-Hydroxyphenyl)pyruvate + CO2 + NADH + H+ (R01728, EC 1.3.1.12). Catalysed by prephenate dehydrogenase: LSQ66_03465.

The pathway described above: Novobiocin biosynthesis - Massilia endophytica
KEGG pathway meny00401
Class: Metabolism > Biosynthesis of other secondary metabolites
